Multi-process regulation > phosphatidylinositol and inositol phosphate system > biosynthesis > inositol phosphate kinase activities > inositol trisphosphate kinase (ITPK4)
Cucumis sativus L., MapMan bin assignment (PLAZA 5.0)

Identifier: 27.5.1.5.4
Parent bin: Multi-process regulation > phosphatidylinositol and inositol phosphate system > biosynthesis > inositol phosphate kinase activities

Genes assigned to this bin (1):
- CsaV3_7G007200
